Hydrogen sulfide biosynthesis in Xylaria grammica

Class: Sulfur metabolism. Proteins placed by automatic annotation (unreviewed entries).

Sub-pathway: sulfite from sulfate
Step 1 of 3: sulfate adenylyltransferase (EC 2.7.7.4); adenylyl-sulfate kinase (EC 2.7.1.25). Genes: MET3 (EKO27_g958, A0A439DIC5)
  sulfate + ATP + H(+) = adenosine 5'-phosphosulfate + diphosphate [RHEA:18133]
  adenosine 5'-phosphosulfate + ATP = 3'-phosphoadenylyl sulfate + ADP + H(+) [RHEA:24152]
Step 2 of 3: adenylyl-sulfate kinase (EC 2.7.1.25). Genes: EKO27_g8467 (A0A439CWT1)
  adenosine 5'-phosphosulfate + ATP = 3'-phosphoadenylyl sulfate + ADP + H(+) [RHEA:24152]
